One subsystem of EMBL GEMs Thiomicrospira cyclica ALM1, a genome-scale metabolic model of Thiomicrospira cyclica ALM1: 98 reactions and 35 genes.
The model file names no subsystems; reactions are grouped by the subsystem or pathway that their identifiers have in BiGG, VMH, KEGG or MetaCyc, so a group may be only a fragment of its pathway.

reaction | equation | compartment | EC | gene rule | PMID
3-oxoacyl-[acyl-carrier-protein] reductase (n-C4:0) | Acetoacetyl-ACP + H+ + Nicotinamide adenine dinucleotide phosphate - reduced <-> (3R)-3-Hydroxyacyl-[acyl-carrier protein] + Nicotinamide adenine dinucleotide phosphate | cytosol | 1.1.1.100 | WP_013834584.1 or WP_013834747.1 or WP_013835373.1 or WP_013835686.1 | -
3-hydroxyacyl-[acyl-carrier-protein] dehydratase (n-C4:0) | (3R)-3-Hydroxyacyl-[acyl-carrier protein] -> But-2-enoyl-[acyl-carrier protein] + H2O | cytosol | 4.2.1.58 | WP_013834824.1 or WP_013835505.1 | -
Enoyl-[acyl-carrier-protein] reductase (NADH) (n-C4:0) | But-2-enoyl-[acyl-carrier protein] + H+ + Nicotinamide adenine dinucleotide - reduced -> Butyryl-ACP (n-C4:0ACP) + Nicotinamide adenine dinucleotide | cytosol | 2.3.1.- | WP_013835407.1 | -
3-oxoacyl-[acyl-carrier-protein] synthase (n-C6:0) | Butyryl-ACP (n-C4:0ACP) + H+ + Malonyl-[acyl-carrier protein] -> 3-Oxohexanoyl-[acyl-carrier protein] + Acyl carrier protein + CO2 | cytosol | 2.3.1.86 | WP_013834825.1 or WP_013835685.1 or WP_013835688.1 | -
3-oxoacyl-[acyl-carrier-protein] reductase (n-C6:0) | 3-Oxohexanoyl-[acyl-carrier protein] + H+ + Nicotinamide adenine dinucleotide phosphate - reduced <-> (R)-3-Hydroxyhexanoyl-[acyl-carrier protein] + Nicotinamide adenine dinucleotide phosphate | cytosol | 2.3.1.86 | WP_013834584.1 or WP_013834747.1 or WP_013835373.1 or WP_013835686.1 | -
3-hydroxyacyl-[acyl-carrier-protein] dehydratase (n-C6:0) | (R)-3-Hydroxyhexanoyl-[acyl-carrier protein] -> H2O + Trans-Hex-2-enoyl-[acyl-carrier protein] | cytosol | 4.2.1.59 | WP_013834824.1 or WP_013835505.1 | -
Enoyl-[acyl-carrier-protein] reductase (NADH) (n-C6:0) | H+ + Nicotinamide adenine dinucleotide - reduced + Trans-Hex-2-enoyl-[acyl-carrier protein] -> Hexanoyl-ACP (n-C6:0ACP) + Nicotinamide adenine dinucleotide | cytosol | 2.3.1.- | WP_013835407.1 | -
3-oxoacyl-[acyl-carrier-protein] synthase (n-C8:0) | H+ + Hexanoyl-ACP (n-C6:0ACP) + Malonyl-[acyl-carrier protein] -> 3-Oxooctanoyl-[acyl-carrier protein] + Acyl carrier protein + CO2 | cytosol | 2.3.1.86 | WP_013834825.1 or WP_013835685.1 or WP_013835688.1 | -
3-oxoacyl-[acyl-carrier-protein] reductase (n-C8:0) | 3-Oxooctanoyl-[acyl-carrier protein] + H+ + Nicotinamide adenine dinucleotide phosphate - reduced <-> (R)-3-Hydroxyoctanoyl-[acyl-carrier protein] + Nicotinamide adenine dinucleotide phosphate | cytosol | 2.3.1.86 | WP_013834584.1 or WP_013834747.1 or WP_013835373.1 or WP_013835686.1 | -
3-hydroxyacyl-[acyl-carrier-protein] dehydratase (n-C8:0) | (R)-3-Hydroxyoctanoyl-[acyl-carrier protein] -> H2O + Trans-Oct-2-enoyl-[acyl-carrier protein] | cytosol | 4.2.1.59 | WP_013834824.1 or WP_013835505.1 | -
Enoyl-[acyl-carrier-protein] reductase (NADH) (n-C8:0) | H+ + Nicotinamide adenine dinucleotide - reduced + Trans-Oct-2-enoyl-[acyl-carrier protein] -> Nicotinamide adenine dinucleotide + Octanoyl-ACP (n-C8:0ACP) | cytosol | 2.3.1.- | WP_013835407.1 | -
3-oxoacyl-[acyl-carrier-protein] synthase (n-C10:0) | H+ + Malonyl-[acyl-carrier protein] + Octanoyl-ACP (n-C8:0ACP) -> 3-Oxodecanoyl-[acyl-carrier protein] + Acyl carrier protein + CO2 | cytosol | 2.3.1.86 | WP_013834825.1 or WP_013835685.1 or WP_013835688.1 | -
3-oxoacyl-[acyl-carrier-protein] reductase (n-C10:0) | 3-Oxodecanoyl-[acyl-carrier protein] + H+ + Nicotinamide adenine dinucleotide phosphate - reduced <-> (R)-3-Hydroxydecanoyl-[acyl-carrier protein] + Nicotinamide adenine dinucleotide phosphate | cytosol | 2.3.1.86 | WP_013834584.1 or WP_013834747.1 or WP_013835373.1 or WP_013835686.1 | -
3-hydroxyacyl-[acyl-carrier-protein] dehydratase (n-C10:0) | (R)-3-Hydroxydecanoyl-[acyl-carrier protein] -> H2O + Trans-Dec-2-enoyl-[acyl-carrier protein] | cytosol | 4.2.1.59 | WP_013834824.1 or WP_013835505.1 | -
Enoyl-[acyl-carrier-protein] reductase (NADH) (n-C10:0) | H+ + Nicotinamide adenine dinucleotide - reduced + Trans-Dec-2-enoyl-[acyl-carrier protein] -> Decanoyl-ACP (n-C10:0ACP) + Nicotinamide adenine dinucleotide | cytosol | 2.3.1.- | WP_013835407.1 | -
3-oxoacyl-[acyl-carrier-protein] synthase (n-C12:0) | Decanoyl-ACP (n-C10:0ACP) + H+ + Malonyl-[acyl-carrier protein] -> 3-Oxododecanoyl-[acyl-carrier protein] + Acyl carrier protein + CO2 | cytosol | 2.3.1.86 | WP_013834825.1 or WP_013835685.1 or WP_013835688.1 | -
3-oxoacyl-[acyl-carrier-protein] reductase (n-C12:0) | 3-Oxododecanoyl-[acyl-carrier protein] + H+ + Nicotinamide adenine dinucleotide phosphate - reduced <-> (R)-3-Hydroxydodecanoyl-[acyl-carrier protein] + Nicotinamide adenine dinucleotide phosphate | cytosol | 2.3.1.86 | WP_013834584.1 or WP_013834747.1 or WP_013835373.1 or WP_013835686.1 | -
3-hydroxyacyl-[acyl-carrier-protein] dehydratase (n-C12:0) | (R)-3-Hydroxydodecanoyl-[acyl-carrier protein] -> H2O + Trans-Dodec-2-enoyl-[acyl-carrier protein] | cytosol | 4.2.1.59 | WP_013834824.1 or WP_013835505.1 | -
Enoyl-[acyl-carrier-protein] reductase (NADH) (n-C12:0) | H+ + Nicotinamide adenine dinucleotide - reduced + Trans-Dodec-2-enoyl-[acyl-carrier protein] -> Dodecanoyl-ACP (n-C12:0ACP) + Nicotinamide adenine dinucleotide | cytosol | 2.3.1.- | WP_013835407.1 | -
3-oxoacyl-[acyl-carrier-protein] synthase (n-C14:0) | Dodecanoyl-ACP (n-C12:0ACP) + H+ + Malonyl-[acyl-carrier protein] -> 3-Oxotetradecanoyl-[acyl-carrier protein] + Acyl carrier protein + CO2 | cytosol | 2.3.1.86 | WP_013834825.1 or WP_013835685.1 or WP_013835688.1 | -
3-oxoacyl-[acyl-carrier-protein] reductase (n-C14:0) | 3-Oxotetradecanoyl-[acyl-carrier protein] + H+ + Nicotinamide adenine dinucleotide phosphate - reduced <-> (R)-3-Hydroxytetradecanoyl-[acyl-carrier protein] + Nicotinamide adenine dinucleotide phosphate | cytosol | 2.3.1.86 | WP_013834584.1 or WP_013834747.1 or WP_013835373.1 or WP_013835686.1 | -
3-hydroxyacyl-[acyl-carrier-protein] dehydratase (n-C14:0) | (R)-3-Hydroxytetradecanoyl-[acyl-carrier protein] -> H2O + Trans-Tetradec-2-enoyl-[acyl-carrier protein] | cytosol | 4.2.1.59 | WP_013834824.1 or WP_013835505.1 | -
Enoyl-[acyl-carrier-protein] reductase (NADH) (n-C14:0) | H+ + Nicotinamide adenine dinucleotide - reduced + Trans-Tetradec-2-enoyl-[acyl-carrier protein] -> Myristoyl-ACP (n-C14:0ACP) + Nicotinamide adenine dinucleotide | cytosol | 2.3.1.- | WP_013835407.1 | -
3-oxoacyl-[acyl-carrier-protein] synthase (n-C16:0) | H+ + Malonyl-[acyl-carrier protein] + Myristoyl-ACP (n-C14:0ACP) -> 3-Oxohexadecanoyl-[acyl-carrier protein] + Acyl carrier protein + CO2 | cytosol | 2.3.1.86 | WP_013834825.1 or WP_013835685.1 or WP_013835688.1 | -
3-oxoacyl-[acyl-carrier-protein] reductase (n-C16:0) | 3-Oxohexadecanoyl-[acyl-carrier protein] + H+ + Nicotinamide adenine dinucleotide phosphate - reduced <-> R-3-hydroxypalmitoyl-[acyl-carrier protein] + Nicotinamide adenine dinucleotide phosphate | cytosol | 2.3.1.86 | WP_013834584.1 or WP_013834747.1 or WP_013835373.1 or WP_013835686.1 | -
3-hydroxyacyl-[acyl-carrier-protein] dehydratase (n-C16:0) | R-3-hydroxypalmitoyl-[acyl-carrier protein] -> H2O + Trans-Hexadec-2-enoyl-[acyl-carrier protein] | cytosol | 4.2.1.59 | WP_013834824.1 or WP_013835505.1 | -
Enoyl-[acyl-carrier-protein] reductase (NADH) (n-C16:0) | H+ + Nicotinamide adenine dinucleotide - reduced + Trans-Hexadec-2-enoyl-[acyl-carrier protein] -> Nicotinamide adenine dinucleotide + Palmitoyl-ACP (n-C16:0ACP) | cytosol | 1.3.1.9 | WP_013835407.1 | -
3-oxoacyl-[acyl-carrier-protein] synthase (n-C18:0) | H+ + Malonyl-[acyl-carrier protein] + Palmitoyl-ACP (n-C16:0ACP) -> 3-Oxooctadecanoyl-[acyl-carrier protein] + Acyl carrier protein + CO2 | cytosol | 2.3.1.41 | WP_013834825.1 or WP_013835685.1 or WP_013835688.1 | -
3-oxoacyl-[acyl-carrier-protein] reductase (n-C18:0) | 3-Oxooctadecanoyl-[acyl-carrier protein] + H+ + Nicotinamide adenine dinucleotide phosphate - reduced <-> (R)-3-Hydroxyoctadecanoyl-[acyl-carrier protein] + Nicotinamide adenine dinucleotide phosphate | cytosol | 1.1.1.100 | WP_013834584.1 or WP_013834747.1 or WP_013835373.1 or WP_013835686.1 | -
3-hydroxyacyl-[acyl-carrier-protein] dehydratase (n-C18:0) | (R)-3-Hydroxyoctadecanoyl-[acyl-carrier protein] -> H2O + Trans-octadec-2-enoyl-[acyl-carrier protein] | cytosol | 4.2.1.61 | WP_013834824.1 or WP_013835505.1 | -
Enoyl-[acyl-carrier-protein] reductase (NADH) (n-C18:0) | H+ + Nicotinamide adenine dinucleotide - reduced + Trans-octadec-2-enoyl-[acyl-carrier protein] -> Nicotinamide adenine dinucleotide + Octadecanoyl-ACP (n-C18:0ACP) | cytosol | 1.3.1.9 | WP_013835407.1 | -
Enoyl-[acyl-carrier-protein] reductase (NADPH) (n-C18:0) | H+ + Nicotinamide adenine dinucleotide phosphate - reduced + Trans-octadec-2-enoyl-[acyl-carrier protein] -> Nicotinamide adenine dinucleotide phosphate + Octadecanoyl-ACP (n-C18:0ACP) | cytosol | 1.3.1.10 | WP_013835407.1 | -
Acyl-[acyl-carrier-protein] synthetase (n-C14:0) | Acyl carrier protein + ATP + Tetradecanoate (n-C14:0) -> AMP + Myristoyl-ACP (n-C14:0ACP) + Diphosphate | cytosol | 6.2.1.20 | WP_013836162.1 or WP_013836163.1 or (WP_006459324.1 and WP_013836162.1) | -
Acyl-[acyl-carrier-protein] synthetase  (n-C14:1) | Acyl carrier protein + ATP + Tetradecenoate (n-C14:1) -> AMP + Diphosphate + Cis-tetradec-7-enoyl-[acyl-carrier protein] (n-C14:1) | cytosol | 6.2.1.20 | WP_013836162.1 or WP_013836163.1 or (WP_006459324.1 and WP_013836162.1) | -
3-oxoacyl-[acyl-carrier-protein] synthase (n-C16:1) | H+ + Malonyl-[acyl-carrier protein] + Cis-tetradec-7-enoyl-[acyl-carrier protein] (n-C14:1) -> 3-oxo-cis-palm-9-eoyl-[acyl-carrier protein] + Acyl carrier protein + CO2 | cytosol | 2.3.1.41 | WP_013834825.1 or WP_013835688.1 | -
3-oxoacyl-[acyl-carrier-protein] reductase (n-C16:1) | 3-oxo-cis-palm-9-eoyl-[acyl-carrier protein] + H+ + Nicotinamide adenine dinucleotide phosphate - reduced -> (R)-3-hydroxy-cis-palm-9-eoyl-[acyl-carrier protein] + Nicotinamide adenine dinucleotide phosphate | cytosol | 1.1.1.100 | WP_013834584.1 or WP_013834747.1 or WP_013835373.1 or WP_013835686.1 | -
3-hydroxyacyl-[acyl-carrier-protein] dehydratase (n-C16:1) | (R)-3-hydroxy-cis-palm-9-eoyl-[acyl-carrier protein] -> H2O + Trans-3-cis-9-palmitoleoyl-[acyl-carrier protein] | cytosol | 4.2.1.61 | WP_013834824.1 or WP_013835505.1 | -
Enoyl-[acyl-carrier-protein] reductase (NADH) (n-C16:1) | H+ + Nicotinamide adenine dinucleotide - reduced + Trans-3-cis-9-palmitoleoyl-[acyl-carrier protein] -> Cis-hexadec-9-enoyl-[acyl-carrier protein] (n-C16:1) + Nicotinamide adenine dinucleotide | cytosol | 1.3.1.9 | WP_013835407.1 | -
3-oxoacyl-[acyl-carrier-protein] synthase (n-C18:1) | H+ + Cis-hexadec-9-enoyl-[acyl-carrier protein] (n-C16:1) + Malonyl-[acyl-carrier protein] -> 3-oxo-cis-vacc-11-enoyl-[acyl-carrier protein] + Acyl carrier protein + CO2 | cytosol | 2.3.1.179 | WP_013834825.1 or WP_013835685.1 or WP_013835688.1 | -
3-oxoacyl-[acyl-carrier-protein] reductase (n-C18:1) | 3-oxo-cis-vacc-11-enoyl-[acyl-carrier protein] + H+ + Nicotinamide adenine dinucleotide phosphate - reduced -> (R)-3-hydroxy-cis-vacc-11-enoyl-[acyl-carrier protein] + Nicotinamide adenine dinucleotide phosphate | cytosol | 1.1.1.100 | WP_013834584.1 or WP_013834747.1 or WP_013835373.1 or WP_013835686.1 | -
3-hydroxyacyl-[acyl-carrier-protein] dehydratase (n-C18:1) | (R)-3-hydroxy-cis-vacc-11-enoyl-[acyl-carrier protein] -> H2O + Trans-3-cis-11-vacceoyl-[acyl-carrier protein] | cytosol | 4.2.1.61 | WP_013834824.1 or WP_013835505.1 | -
Enoyl-[acyl-carrier-protein] reductase (NADH) (n-C18:1) | H+ + Nicotinamide adenine dinucleotide - reduced + Trans-3-cis-11-vacceoyl-[acyl-carrier protein] -> Nicotinamide adenine dinucleotide + Cis-octadec-11-enoyl-[acyl-carrier protein] (n-C18:1) | cytosol | 1.3.1.9 | WP_013835407.1 | -
Enoyl-[acyl-carrier-protein] reductase (NADPH) (n-C18:1) | H+ + Nicotinamide adenine dinucleotide phosphate - reduced + Trans-3-cis-11-vacceoyl-[acyl-carrier protein] -> Nicotinamide adenine dinucleotide phosphate + Cis-octadec-11-enoyl-[acyl-carrier protein] (n-C18:1) | cytosol | 1.3.1.10 | WP_013835407.1 | -
Acyl-[acyl-carrier-protein] synthetase  (n-C16:0) | Acyl carrier protein + ATP + Hexadecanoate (n-C16:0) -> AMP + Palmitoyl-ACP (n-C16:0ACP) + Diphosphate | cytosol | 6.2.1.20 | WP_013836162.1 or WP_013836163.1 or (WP_006459324.1 and WP_013836162.1) | -
Acyl-[acyl-carrier-protein] synthetase  (n-C16:1) | Acyl carrier protein + ATP + Hexadecenoate (n-C16:1) -> AMP + Cis-hexadec-9-enoyl-[acyl-carrier protein] (n-C16:1) + Diphosphate | cytosol | - | WP_013836162.1 or WP_013836163.1 or (WP_006459324.1 and WP_013836162.1) | -
Acyl-[acyl-carrier-protein] synthetase  (n-C18:1) | Acyl carrier protein + ATP + Octadecenoate (n-C18:1) -> AMP + Cis-octadec-11-enoyl-[acyl-carrier protein] (n-C18:1) + Diphosphate | cytosol | - | WP_013836162.1 or WP_013836163.1 or (WP_006459324.1 and WP_013836162.1) | -
Acyl-[acyl-carrier-protein] synthetase  (n-C18:0) | Acyl carrier protein + ATP + Octadecanoate (n-C18:0) -> AMP + Octadecanoyl-ACP (n-C18:0ACP) + Diphosphate | cytosol | 6.2.1.20 | WP_013836163.1 or (WP_006459324.1 and WP_013836162.1) | -
Acyl-[acyl-carrier-protein] synthetase  (n-C12:0) | Acyl carrier protein + ATP + Dodecanoate (n-C12:0) -> AMP + Dodecanoyl-ACP (n-C12:0ACP) + Diphosphate | cytosol | 6.2.1. | WP_013836163.1 or (WP_006459324.1 and WP_013836162.1) | -
Acyl-[acyl-carrier-protein] synthetase  (n-C10:0) | Acyl carrier protein + ATP + Decanoate (n-C10:0) -> AMP + Decanoyl-ACP (n-C10:0ACP) + Diphosphate | cytosol | 6.2.1.20 | WP_013836163.1 or (WP_006459324.1 and WP_013836162.1) | -
Fatty-acyl-ACP hydrolase | Decanoyl-ACP (n-C10:0ACP) + H2O -> Acyl carrier protein + Decanoate (n-C10:0) + H+ | cytosol | 3.1.2.21 | - | -
Acyl-[acyl-carrier-protein] synthetase  (n-C8:0) | Acyl carrier protein + ATP + Octanoate (n-C8:0) -> AMP + Octanoyl-ACP (n-C8:0ACP) + Diphosphate | cytosol | 6.2.1. | WP_013836163.1 or (WP_006459324.1 and WP_013836162.1) | -
Fatty-acyl-ACP hydrolase | H2O + Octanoyl-ACP (n-C8:0ACP) -> Acyl carrier protein + H+ + Octanoate (n-C8:0) | cytosol | 3.1.2.21 | - | -
Enoyl-[acyl-carrier-protein] reductase (NADPH) (n-C16:1) | H+ + Nicotinamide adenine dinucleotide phosphate - reduced + Trans-3-cis-9-palmitoleoyl-[acyl-carrier protein] -> Cis-hexadec-9-enoyl-[acyl-carrier protein] (n-C16:1) + Nicotinamide adenine dinucleotide phosphate | cytosol | 1.3.1.10 | WP_013835407.1 | -
Enoyl-[acyl-carrier-protein] reductase (NADPH) (n-C16:0) | H+ + Nicotinamide adenine dinucleotide phosphate - reduced + Trans-Hexadec-2-enoyl-[acyl-carrier protein] -> Nicotinamide adenine dinucleotide phosphate + Palmitoyl-ACP (n-C16:0ACP) | cytosol | 1.3.1.10 | WP_013835407.1 | -
Enoyl-[acyl-carrier-protein] reductase (NADPH) (n-C14:0) | H+ + Nicotinamide adenine dinucleotide phosphate - reduced + Trans-Tetradec-2-enoyl-[acyl-carrier protein] -> Myristoyl-ACP (n-C14:0ACP) + Nicotinamide adenine dinucleotide phosphate | cytosol | 2.3.1.86 | WP_013835407.1 | -
Enoyl-[acyl-carrier-protein] reductase (NADPH) (n-C12:0) | H+ + Nicotinamide adenine dinucleotide phosphate - reduced + Trans-Dodec-2-enoyl-[acyl-carrier protein] -> Dodecanoyl-ACP (n-C12:0ACP) + Nicotinamide adenine dinucleotide phosphate | cytosol | 2.3.1.86 | WP_013835407.1 | -
Enoyl-[acyl-carrier-protein] reductase (NADPH) (n-C10:0) | H+ + Nicotinamide adenine dinucleotide phosphate - reduced + Trans-Dec-2-enoyl-[acyl-carrier protein] -> Decanoyl-ACP (n-C10:0ACP) + Nicotinamide adenine dinucleotide phosphate | cytosol | 2.3.1.86 | WP_013835407.1 | -
Trans-2-decenoyl-ACP isomerase | Trans-Dec-2-enoyl-[acyl-carrier protein] <-> Cis-dec-3-enoyl-[acyl-carrier protein] (n-C10:1) | cytosol | - | WP_013834824.1 | -
3-oxoacyl-[acyl-carrier-protein] synthase (n-C12:1) | Cis-dec-3-enoyl-[acyl-carrier protein] (n-C10:1) + H+ + Malonyl-[acyl-carrier protein] -> 3-oxo-cis-dodec-5-enoyl-[acyl-carrier protein] + Acyl carrier protein + CO2 | cytosol | 2.3.1.41 | WP_013834825.1 or WP_013835688.1 | -
3-oxoacyl-[acyl-carrier-protein] reductase (n-C12:1) | 3-oxo-cis-dodec-5-enoyl-[acyl-carrier protein] + H+ + Nicotinamide adenine dinucleotide phosphate - reduced -> (R)-3-hydroxy-cis-dodec-5-enoyl-[acyl-carrier protein] + Nicotinamide adenine dinucleotide phosphate | cytosol | 1.1.1.100 | WP_013834584.1 or WP_013834747.1 or WP_013835373.1 or WP_013835686.1 | -
3-hydroxyacyl-[acyl-carrier-protein] dehydratase (n-C12:1) | (R)-3-hydroxy-cis-dodec-5-enoyl-[acyl-carrier protein] -> H2O + Trans-3-cis-5-dodecenoyl-[acyl-carrier protein] | cytosol | 4.2.1.61 | WP_013834824.1 or WP_013835505.1 | -
Enoyl-[acyl-carrier-protein] reductase (NADH) (n-C12:1) | H+ + Nicotinamide adenine dinucleotide - reduced + Trans-3-cis-5-dodecenoyl-[acyl-carrier protein] -> Cis-dodec-5-enoyl-[acyl-carrier protein] (n-C12:1) + Nicotinamide adenine dinucleotide | cytosol | 1.3.1.9 | WP_013835407.1 | -
3-oxoacyl-[acyl-carrier-protein] synthase (n-C14:1) | Cis-dodec-5-enoyl-[acyl-carrier protein] (n-C12:1) + H+ + Malonyl-[acyl-carrier protein] -> 3-oxo-cis-myristol-7-eoyl-[acyl-carrier protein] + Acyl carrier protein + CO2 | cytosol | 2.3.1.41 | WP_013834825.1 or WP_013835688.1 | -
3-oxoacyl-[acyl-carrier-protein] reductase (n-C14:1) | 3-oxo-cis-myristol-7-eoyl-[acyl-carrier protein] + H+ + Nicotinamide adenine dinucleotide phosphate - reduced -> (R)-3-hydroxy-cis-myristol-7-eoyl-[acyl-carrier protein] + Nicotinamide adenine dinucleotide phosphate | cytosol | 1.1.1.100 | WP_013834584.1 or WP_013834747.1 or WP_013835373.1 or WP_013835686.1 | -
3-hydroxyacyl-[acyl-carrier-protein] dehydratase (n-C14:1) | (R)-3-hydroxy-cis-myristol-7-eoyl-[acyl-carrier protein] -> H2O + Trans-3-cis-7-myristoleoyl-[acyl-carrier protein] | cytosol | 4.2.1.61 | WP_013834824.1 or WP_013835505.1 | -
Enoyl-[acyl-carrier-protein] reductase (NADH) (n-C14:1) | H+ + Nicotinamide adenine dinucleotide - reduced + Trans-3-cis-7-myristoleoyl-[acyl-carrier protein] -> Nicotinamide adenine dinucleotide + Cis-tetradec-7-enoyl-[acyl-carrier protein] (n-C14:1) | cytosol | 1.3.1.9 | WP_013835407.1 | -
Enoyl-[acyl-carrier-protein] reductase (NADPH) (n-C14:1) | H+ + Nicotinamide adenine dinucleotide phosphate - reduced + Trans-3-cis-7-myristoleoyl-[acyl-carrier protein] -> Nicotinamide adenine dinucleotide phosphate + Cis-tetradec-7-enoyl-[acyl-carrier protein] (n-C14:1) | cytosol | 1.3.1.10 | WP_013835407.1 | -
Enoyl-[acyl-carrier-protein] reductase (NADPH) (n-C12:1) | H+ + Nicotinamide adenine dinucleotide phosphate - reduced + Trans-3-cis-5-dodecenoyl-[acyl-carrier protein] -> Cis-dodec-5-enoyl-[acyl-carrier protein] (n-C12:1) + Nicotinamide adenine dinucleotide phosphate | cytosol | 1.3.1.10 | WP_013835407.1 | -
Enoyl-[acyl-carrier-protein] reductase (NADPH) (n-C8:0) | H+ + Nicotinamide adenine dinucleotide phosphate - reduced + Trans-Oct-2-enoyl-[acyl-carrier protein] -> Nicotinamide adenine dinucleotide phosphate + Octanoyl-ACP (n-C8:0ACP) | cytosol | 2.3.1.86 | WP_013835407.1 | -
Enoyl-[acyl-carrier-protein] reductase (NADPH) (n-C6:0) | H+ + Nicotinamide adenine dinucleotide phosphate - reduced + Trans-Hex-2-enoyl-[acyl-carrier protein] -> Hexanoyl-ACP (n-C6:0ACP) + Nicotinamide adenine dinucleotide phosphate | cytosol | 2.3.1.86 | WP_013835407.1 | -
Enoyl-[acyl-carrier-protein] reductase (NADPH) (n-C4:0) | But-2-enoyl-[acyl-carrier protein] + H+ + Nicotinamide adenine dinucleotide phosphate - reduced -> Butyryl-ACP (n-C4:0ACP) + Nicotinamide adenine dinucleotide phosphate | cytosol | 2.3.1.86 | WP_013835407.1 | -
D-alanine-D-alanine ligase (reversible) | 2 D-Alanine + ATP <-> ADP + D-Alanyl-D-alanine + H+ + Phosphate | cytosol | 6.3.2.4 | WP_013834759.1 | -
UDP-N-acetylmuramoyl-L-alanyl-D-glutamyl-meso-2,6-diaminopimeloyl-D-alanyl-D-alanine synthetase | D-Alanyl-D-alanine + ATP + UDP-N-acetylmuramoyl-L-alanyl-D-gamma-glutamyl-meso-2,6-diaminopimelate -> ADP + H+ + Phosphate + UDP-N-acetylmuramoyl-L-alanyl-D-glutamyl-meso-2,6-diaminopimeloyl-D-alanyl-D-alanine | cytosol | 6.3.2.10 | WP_013835886.1 | -
Phospho-N-acetylmuramoyl-pentapeptide-transferase (meso-2,6-diaminopimelate) | Undecaprenyl phosphate + UDP-N-acetylmuramoyl-L-alanyl-D-glutamyl-meso-2,6-diaminopimeloyl-D-alanyl-D-alanine -> Undecaprenyl-diphospho-N-acetylmuramoyl-L-alanyl-D-glutamyl-meso-2,6-diaminopimeloyl-D-alanyl-D-alanine + UMP | cytosol | 2.7.8.13 | WP_013835885.1 | -
UDP-N-acetylglucosamine-N-acetylmuramyl-(pentapeptide)pyrophosphoryl-undecaprenol N-acetylglucosamine transferase | UDP-N-acetyl-D-glucosamine + Undecaprenyl-diphospho-N-acetylmuramoyl-L-alanyl-D-glutamyl-meso-2,6-diaminopimeloyl-D-alanyl-D-alanine -> H+ + Undecaprenyl-diphospho-N-acetylmuramoyl-(N-acetylglucosamine)-L-ala-D-glu-meso-2,6-diaminopimeloyl-D-ala-D-ala + UDP | cytosol | 2.4.1.227 | WP_013835882.1 | -
Fatty-acid-CoA ligase (tetradecenoate transport via vectoral Co-A coupling) | ATP [cytosol] + Coenzyme A [cytosol] + H+ [periplasm] + Tetradecenoate (n-C14:1) [periplasm] -> AMP [cytosol] + H+ [cytosol] + Diphosphate [cytosol] + Tetradecenoyl-CoA (n-C14:1CoA) [cytosol] | several | - | - | -
Fatty-acid-CoA thioesterase (tetradecenoate) | H2O + Tetradecenoyl-CoA (n-C14:1CoA) -> Coenzyme A + H+ + Tetradecenoate (n-C14:1) | cytosol | - | - | -
Fatty-acid-CoA ligase (hexadecenoate transport via vectoral Co-A coupling) | ATP [cytosol] + Coenzyme A [cytosol] + H+ [periplasm] + Hexadecenoate (n-C16:1) [periplasm] -> AMP [cytosol] + H+ [cytosol] + Hexadecenoyl-CoA (n-C16:1CoA) [cytosol] + Diphosphate [cytosol] | several | - | - | -
Fatty-acid-CoA thioesterase (hexadecenoate) | H2O + Hexadecenoyl-CoA (n-C16:1CoA) -> Coenzyme A + H+ + Hexadecenoate (n-C16:1) | cytosol | - | - | -
Glucosamine-1-phosphate N-acetyltransferase | Acetyl-CoA + D-Glucosamine 1-phosphate -> N-Acetyl-D-glucosamine 1-phosphate + Coenzyme A + H+ | cytosol | 2.3.1.157 | WP_013836133.1 | -
UDP-N-acetylglucosamine diphosphorylase | N-Acetyl-D-glucosamine 1-phosphate + H+ + UTP -> Diphosphate + UDP-N-acetyl-D-glucosamine | cytosol | 2.7.7.23 | WP_013836133.1 | -
UDP-N-acetylglucosamine 1-carboxyvinyltransferase | Phosphoenolpyruvate + UDP-N-acetyl-D-glucosamine -> Phosphate + UDP-N-acetyl-3-O-(1-carboxyvinyl)-D-glucosamine | cytosol | 2.5.1.7 | WP_013835031.1 | -
UDP-N-acetylenolpyruvoylglucosamine reductase | H+ + Nicotinamide adenine dinucleotide phosphate - reduced + UDP-N-acetyl-3-O-(1-carboxyvinyl)-D-glucosamine -> Nicotinamide adenine dinucleotide phosphate + UDP-N-acetylmuramate | cytosol | 1.3.1.98 | WP_013835664.1 | -
UDP-N-acetylmuramoyl-L-alanine synthetase | L-Alanine + ATP + UDP-N-acetylmuramate -> ADP + H+ + Phosphate + UDP-N-acetylmuramoyl-L-alanine | cytosol | 6.3.2.8 | WP_013834758.1 | -
UDP-N-acetylmuramoyl-L-alanyl-D-glutamate synthetase | ATP + D-Glutamate + UDP-N-acetylmuramoyl-L-alanine -> ADP + H+ + Phosphate + UDP-N-acetylmuramoyl-L-alanyl-D-glutamate | cytosol | 6.3.2.9 | WP_013835884.1 | -
UDP-N-acetylmuramoyl-L-alanyl-D-glutamyl-meso-2,6-diaminopimelate synthetase | Meso-2,6-Diaminoheptanedioate + ATP + UDP-N-acetylmuramoyl-L-alanyl-D-glutamate -> ADP + H+ + Phosphate + UDP-N-acetylmuramoyl-L-alanyl-D-gamma-glutamyl-meso-2,6-diaminopimelate | cytosol | 6.3.2.13 | WP_013835887.1 | -
Glucose-1-phosphate thymidylyltransferase | DTTP + D-Glucose 1-phosphate + H+ -> DTDPglucose + Diphosphate | cytosol | 2.7.7.24 | - | -
DTDPglucose 4,6-dehydratase | DTDPglucose -> DTDP-4-dehydro-6-deoxy-D-glucose + H2O | cytosol | 4.2.1.46 | WP_013835520.1 | -
DTDP-4-dehydrorhamnose 3,5-epimerase | DTDP-4-dehydro-6-deoxy-D-glucose -> DTDP-4-dehydro-6-deoxy-L-mannose | cytosol | 5.1.3.13 | WP_013835522.1 | -
DTDP-4-dehydrorhamnose reductase | DTDP-4-dehydro-6-deoxy-L-mannose + H+ + Nicotinamide adenine dinucleotide phosphate - reduced -> DTDP-L-rhamnose + Nicotinamide adenine dinucleotide phosphate | cytosol | 1.1.1.133 | WP_013835521.1 | -
UTP-glucose-1-phosphate uridylyltransferase (irreversible) | D-Glucose 1-phosphate + H+ + UTP -> Diphosphate + UDPglucose | cytosol | 2.7.7.9 | WP_013834781.1 | -
UDPglucose 6-dehydrogenase | H2O + 2 Nicotinamide adenine dinucleotide + UDPglucose -> 3 H+ + 2 Nicotinamide adenine dinucleotide - reduced + UDP-D-glucuronate | cytosol | 1.1.1.22 | WP_013834783.1 or WP_083816662.1 | -
GDP-mannose phyrophosphatase | GDP-D-mannose + H2O -> GMP + 2 H+ + D-Mannose 1-phosphate | cytosol | 3.6.1.21 | - | -
Glutamine-fructose-6-phosphate transaminase | D-Fructose 6-phosphate + L-Glutamine -> D-Glucosamine 6-phosphate + L-Glutamate | cytosol | 2.6.1.16 | WP_013834570.1 | -
Phosphoglucosamine mutase | D-Glucosamine 1-phosphate <-> D-Glucosamine 6-phosphate | cytosol | 5.4.2.10 | WP_013834618.1 or WP_013835187.1 | -
Myo-inositol 1-phosphatase | H2O + 1D-myo-Inositol 1-phosphate -> Myo-Inositol + Phosphate | cytosol | 3.1.3.25 | WP_013835040.1 or WP_041435253.1 | -
Undecaprenyl-diphosphatase | H2O + Undecaprenyl diphosphate -> H+ + Phosphate + Undecaprenyl phosphate | cytosol | - | WP_013835904.1 | -
Undecaprenyl-diphosphatase (periplasm) | H2O + Undecaprenyl diphosphate -> H+ + Phosphate + Undecaprenyl phosphate | extracellular space | - | WP_013835904.1 | -

Genes: WP_013834824.1, WP_013835505.1, WP_013834584.1, WP_013834747.1, WP_013835373.1, WP_013835686.1, WP_013834825.1, WP_013835685.1, WP_013835688.1, WP_013836162.1, WP_013836163.1, WP_006459324.1, WP_013834759.1, WP_013835407.1, WP_013836133.1, WP_013834781.1, WP_013834570.1, WP_013835040.1, WP_041435253.1, WP_013835885.1, WP_013834618.1, WP_013835187.1, WP_013835522.1, WP_013835521.1, WP_013835520.1, WP_013835887.1, WP_013835031.1, WP_013835882.1, WP_013835884.1, WP_013834758.1, WP_013835664.1, WP_013835904.1, WP_013834783.1, WP_083816662.1, WP_013835886.1

Subsystem: Cell Envelope Biosynthesis